One subsystem of AGORA2 Eggerthella lenta 19C, a genome-scale metabolic model of Eggerthella lenta 19C, version 2.01: 23 reactions and 42 genes.

- 5-Deoxyadenosine + H2O -> 5-deoxyribose + Adenine in the cytosol. 5-deoxyadenosine nuclosidase, no gene assigned.
- N(2)-acetyl-L-ornithine + 2-Oxoglutarate <-> 2-acetamido-5-oxopentanoate + L-glutamate in the cytosol. acetylornithine transaminase (EC 2.6.1.11), encoded by Eggerthella_lenta_19C.CDS.911_CDS or Eggerthella_lenta_19C.CDS.911.
- ATP + L-glutamate -> ADP + L-Glutamate 5-phosphate in the cytosol. glutamate 5-kinase (EC 2.7.2.11), encoded by Eggerthella_lenta_19C.CDS.2505 or Eggerthella_lenta_19C.CDS.2505_CDS.
- L-Glutamate 5-phosphate + H+ + NADPH <-> L-Glutamate 5-semialdehyde + NADP+ + phosphate in the cytosol. Glutamate-5-semialdehyde dehydrogenase, reversible (EC 1.2.1.41), encoded by Eggerthella_lenta_19C.CDS.2506_CDS or Eggerthella_lenta_19C.CDS.2506.
- N(2)-acetyl-L-ornithine + L-glutamate <-> N-acetyl-L-glutamate(2-) + Ornithine in the cytosol. ornithine transacetylase (EC 2.3.1.35), encoded by Eggerthella_lenta_19C.CDS.909_CDS or Eggerthella_lenta_19C.CDS.1670_CDS or Eggerthella_lenta_19C.CDS.909 or Eggerthella_lenta_19C.CDS.1670.
- N-acetyl-L-glutamate(2-) + ATP -> N-acetyl-L-gamma-glutamyl phosphate(3-) + ADP in the cytosol. acetylglutamate kinase (EC 2.7.2.8), encoded by (Eggerthella_lenta_19C.CDS.910 or Eggerthella_lenta_19C.CDS.910_CDS) or (Eggerthella_lenta_19C.CDS.910_CDS or Eggerthella_lenta_19C.CDS.910).
- 4-Aminobutanoate + L-arginine <-> 4-Guanidinobutanoate + Ornithine in the cytosol. L-Arginine:glycine amidinotransferase, encoded by Eggerthella_lenta_19C.CDS.417 or Eggerthella_lenta_19C.CDS.417_CDS.
- 2-Oxoglutarate + Ornithine -> L-Glutamate 5-semialdehyde + L-glutamate in the cytosol. ornithine transaminase (EC 2.6.1.13), no gene assigned.
- agmatinium(2+) + H2O -> N-Carbamoylputrescine + Ammonium in the cytosol. Agmantine deiminase (EC 3.5.3.12), encoded by Eggerthella_lenta_19C.CDS.1320 or Eggerthella_lenta_19C.CDS.1330 or Eggerthella_lenta_19C.CDS.1320_CDS or Eggerthella_lenta_19C.CDS.1330_CDS.
- Allophanate + H2O + 3 H+ -> 2 CO2 + 2 Ammonium in the cytosol. allophanate hydrolase (EC 3.5.1.54), encoded by (Eggerthella_lenta_19C.CDS.2317_CDS or Eggerthella_lenta_19C.CDS.2317) and (Eggerthella_lenta_19C.CDS.2316 or Eggerthella_lenta_19C.CDS.2316_CDS).
- 4-Guanidinobutanamide + H2O -> 4-Guanidinobutanoate + Ammonium in the cytosol. amidase (EC 3.5.1.4), encoded by Eggerthella_lenta_19C.CDS.2017_CDS or Eggerthella_lenta_19C.CDS.2017.
- H2O + 2-Phenylacetamide -> Ammonium + phenylacetate in the cytosol. amidase (EC 3.5.1.4), encoded by Eggerthella_lenta_19C.CDS.2017_CDS or Eggerthella_lenta_19C.CDS.2017.
- Acetamide + H2O -> Acetate + Ammonium in the cytosol. amidase (EC 3.5.1.4), encoded by Eggerthella_lenta_19C.CDS.2017 or Eggerthella_lenta_19C.CDS.2017_CDS.
- Acrylamide + H2O -> acrylate + Ammonium in the cytosol. amidase (EC 3.5.1.4), encoded by Eggerthella_lenta_19C.CDS.2017_CDS or Eggerthella_lenta_19C.CDS.2017.
- L-arginine + H2O -> L-citrulline + Ammonium in the cytosol. Arginine deiminase (EC 3.5.3.6), encoded by (Eggerthella_lenta_19C.CDS.2302 or Eggerthella_lenta_19C.CDS.2703 or Eggerthella_lenta_19C.CDS.2302_CDS or Eggerthella_lenta_19C.CDS.2703_CDS) or (Eggerthella_lenta_19C.CDS.2703 or Eggerthella_lenta_19C.CDS.2703_CDS or Eggerthella_lenta_19C.CDS.2302_CDS or Eggerthella_lenta_19C.CDS.2302).
- ATP + CO2 + Ammonium <-> ADP + Carbamoyl phosphate + 2 H+ in the cytosol. Carbamate kinase (EC 2.7.2.2), encoded by Eggerthella_lenta_19C.CDS.2705_CDS or Eggerthella_lenta_19C.CDS.1329 or Eggerthella_lenta_19C.CDS.1329_CDS or Eggerthella_lenta_19C.CDS.2705 or Eggerthella_lenta_19C.CDS.1319_CDS or Eggerthella_lenta_19C.CDS.1319.
- 2-Oxoglutarate + erythro-4-hydroxy-L-glutamate(1-) -> 4-hydroxy-2-oxoglutarate(2-) + L-glutamate in the cytosol. L-Erythro-4-Hydroxyglutamate:2-Oxoglutarate Aminotransferase (EC 2.6.1.1), encoded by Eggerthella_lenta_19C.CDS.2332_CDS or Eggerthella_lenta_19C.CDS.2332.
- gamma-glutamyl-gamma-butyraldehyde + H2O + NADP+ <-> gamma-glutamyl-gamma aminobutyric acid + 2 H+ + NADPH in the cytosol. gamma-glutamyl-gamma aminobutyric acid dehydrogenase (EC 1.2.1.-), encoded by Eggerthella_lenta_19C.CDS.1611 or Eggerthella_lenta_19C.CDS.1611_CDS.
- gamma-glutamyl-gamma-butyraldehyde + H2O + NAD+ <-> gamma-glutamyl-gamma aminobutyric acid + 2 H+ + NADH in the cytosol. Gamma-glutamyl-gamma aminobutyric acid dehydrogenase, NAD (EC 1.2.1.-), encoded by Eggerthella_lenta_19C.CDS.1611 or Eggerthella_lenta_19C.CDS.1611_CDS.
- 5-Methylthio-5-deoxy-D-ribose 1-phosphate <-> 5-Methylthio-5-deoxy-D-ribulose 1-phosphate in the cytosol. 5-Methylthioribose-1-Phosphate Isomerase (EC 5.3.1.23), encoded by Eggerthella_lenta_19C.CDS.2204 or Eggerthella_lenta_19C.CDS.2204_CDS.
- NADP+ + L-proline <-> 1-Pyrroline-5-carboxylate + 2 H+ + NADPH in the cytosol. L-ProlineNADP+ 5-oxidoreductase (EC 1.5.1.2), encoded by Eggerthella_lenta_19C.CDS.950 or Eggerthella_lenta_19C.CDS.950_CDS.
- NAD+ + L-proline -> 1-Pyrroline-5-carboxylate + 2 H+ + NADH in the cytosol. L-ProlineNAD+ 5-Oxidoreductase (EC 1.5.1.2, 1.5.99.8), encoded by Eggerthella_lenta_19C.CDS.950 or Eggerthella_lenta_19C.CDS.950_CDS.
- 2 H2O + 2 H+ + N2-Succinyl-L-arginine -> CO2 + 2 Ammonium + N2-Succinyl-L-ornithine in the cytosol. Succinylarginine dihydrolase (EC 2.6.1.69), encoded by Eggerthella_lenta_19C.CDS.2302 or Eggerthella_lenta_19C.CDS.2703 or Eggerthella_lenta_19C.CDS.2302_CDS or Eggerthella_lenta_19C.CDS.2703_CDS.

Subsystem: Arginine and proline metabolism